A KEGG organism pathway
Organism: Photorhabdus akhurstii (Prokaryotes > Bacteria > Enterobacteria > Photorhabdus)
Genes are placed on KEGG's reference pathway by orthology. The organism may not use every step.

## Reactions
* Benzoyl phosphate => Benzoate. Benzoyl phosphate + H2O <=> Benzoate + Orthophosphate (R01421, EC 3.6.1.7). Catalysed by acylphosphatase: B0X70_09115.
* Phenol => 4-Hydroxybenzoate. 4-Hydroxybenzoate <=> Phenol + CO2 (R01238, EC 4.1.1.61). Catalysed by flavin prenyltransferase: B0X70_16315.
* Thiobenzamide => Thiobenzamide S-oxide. Thiobenzamide + Oxygen + NADPH + H+ <=> Thiobenzamide S-oxide + NADP+ + H2O (R07836, EC 1.14.13.-). Catalysed by monooxygenase: B0X70_22015.
* Thiobenzamide S-oxide => Thiobenzamide S,S-dioxide. Thiobenzamide S-oxide + NADPH + H+ + Oxygen <=> Thiobenzamide S,S-dioxide + NADP+ + H2O (R07837, EC 1.14.13.-). Catalysed by monooxygenase: B0X70_22015.
* Benzonitrile => Benzoate. Benzonitrile + 2 H2O <=> Benzoate + Ammonia (R05591, EC 3.5.5.1). Catalysed by nitrilase: B0X70_06225, B0X70_11505, B0X70_12325.
* Benzamide => Benzoate. Benzamide + H2O <=> Benzoate + Ammonia (R05590, EC 3.5.1.4). Catalysed by amidase: B0X70_11800.
* 3-Hydroxy-5-oxohexanoate => 3-Hydroxy-5-oxohexanoyl-CoA. 3-Hydroxy-5-oxohexanoate + Acetyl-CoA <=> 3-Hydroxy-5-oxohexanoyl-CoA + Acetate (R07832, EC 2.8.3.8). Catalysed by acetate CoA/acetoacetate CoA-transferase alpha subunit: B0X70_18915; acetate CoA/acetoacetate CoA-transferase beta subunit: B0X70_18920.

The pathway described above: Aminobenzoate degradation - Photorhabdus akhurstii
KEGG pathway pakh00627
Class: Metabolism > Xenobiotics biodegradation and metabolism
